MapMan bin: Cytoskeleton organisation > microfilament network > actin polymerisation > Arp2/3 actin polymerization initiation complex > component ArpC1
Species: Dioscorea dumetorum
Database: MapMan bin assignment (PLAZA 5.0)
Identifier: 20.2.2.1.3
Parent bin: Cytoskeleton organisation > microfilament network > actin polymerisation > Arp2/3 actin polymerization initiation complex

Genes assigned to this bin (1):
- DDU689G0363
